beta-Alanine metabolism in Oryzias latipes
Subsystem of Path2Models BMID000000140257, a genome-scale metabolic model of Oryzias latipes. It holds 19 reactions and 26 genes.
The model assigns no subsystems; reactions are grouped by the KEGG pathway of their KEGG reaction, so a group may be only a fragment of its pathway. Arrows are two-way because the pipeline did not curate directions.

1. 5,6-Dihydrouracil:NADP+ oxidoreductase (MNXR1810_i), EC 1.3.1.1, 1.3.1.2
   H(+) + uracil + NADPH ⇌ NADP(+) + 5,6-dihydrouracil  (intracellular)
   Genes: dpydb

2. 5,6-Dihydrouracil amidohydrolase (MNXR1580_i), EC 3.5.2.2
   H2O + 5,6-dihydrouracil ⇌ H(+) + N-carbamoyl-beta-alaninate  (intracellular)
   Genes: dpys

3. N-Carbamoyl-beta-alanine amidohydrolase (MNXR5290_i), EC 3.5.1.6
   2 H(+) + H2O + N-carbamoyl-beta-alaninate ⇌ CO(2) + beta-alanine zwitterion + NH4(+)  (intracellular)
   Genes: upb1

4. Nalpha-(beta-alanyl)-L-histidine hydrolase (MNXR3788_i), EC 3.4.13.18, 3.4.13.20, 3.4.13.3
   carnosine zwitterion + H2O ⇌ L-histidine zwitterion + beta-alanine zwitterion  (intracellular)
   Genes: cndp2 or cndp1

5. beta-alanine:2-oxoglutarate aminotransferase (MNXR32735_i), EC 2.6.1.19, 2.6.1.55
   3-oxopropanoate + L-glutamate ⇌ beta-alanine zwitterion + 2-oxoglutarate  (intracellular)
   Genes: abat

6. L-aspartate 1-carboxy-lyase (beta-alanine-forming) (MNXR855_i), EC 4.1.1.11, 4.1.1.15
   H(+) + L-aspartate(1-) ⇌ CO(2) + beta-alanine zwitterion  (intracellular)
   Genes: LOC101159146 or LOC101168897 or gad2

7. 3-aminopropanal:NAD+ oxidoreductase (MNXR938_i), EC 1.2.1.-, 1.2.1.19, 1.2.1.3, 1.2.1.5, 1.2.1.8
   H2O + 3-ammoniopropanal + NAD(+) ⇌ 2 H(+) + NADH(2-) + beta-alanine zwitterion  (intracellular)
   Genes: aldh9a1a.1 or aldh9a1b or aldh3a2b or aldh7a1 or LOC101172271 or aldh3b1

8. beta-Alanyl-N(pai)-methyl-L-histidine hydrolase (MNXR10737_i), EC 3.4.13.20, 3.4.13.5
   H2O + anserine zwitterion ⇌ beta-alanine zwitterion + N(pros)-methyl-L-histidine  (intracellular)
   Genes: cndp1

9. L-Alanine:3-oxopropanoate aminotransferase (MNXR738_i), EC 2.6.1.18
   3-oxopropanoate + L-alanine zwitterion ⇌ beta-alanine zwitterion + pyruvate  (intracellular)
   Genes: abat

10. 4-aminobutanal:NAD+ 1-oxidoreductase (MNXR337_i), EC 1.2.1.-, 1.2.1.19, 1.2.1.3
   H2O + 4-ammoniobutanal + NAD(+) ⇌ 2 H(+) + NADH(2-) + 4-aminobutanoate  (intracellular)
   Genes: aldh9a1a.1 or aldh9a1b or aldh3a2b or aldh7a1 or LOC101172271

11. 3-Oxopropanoate:NAD+ oxidoreductase (decarboxylating, CoA-acetylating) (MNXR3607_i), EC 1.2.1.-, 1.2.1.18, 1.2.1.27
   CoA + 3-oxopropanoate + NAD(+) ⇌ NADH(2-) + CO(2) + acetyl-CoA(4-)  (intracellular)
   Genes: LOC101158320 or aldh6a1

12. malonyl-CoA carboxy-lyase (acetyl-CoA-forming) (MNXR3439_i), EC 4.1.1.9
   H(+) + malonyl-CoA(5-) ⇌ CO(2) + acetyl-CoA(4-)  (intracellular)
   Genes: 101158763

13. 3-Oxopropanoate:NADP+ oxidoreductase (decarboxylating, CoA-acetylating) (MNXR5704_i), EC 1.2.1.-, 1.2.1.18
   CO(2) + acetyl-CoA(4-) + NADPH ⇌ CoA + 3-oxopropanoate + NADP(+)  (intracellular)
   Genes: LOC101158320 or aldh6a1

14. 5,6-Dihydrouracil:NAD+ oxidoreductase (MNXR5810_i), EC 1.3.1.1
   H(+) + NADH(2-) + uracil ⇌ 5,6-dihydrouracil + NAD(+)  (intracellular)
   Genes: dpydb

15. primary-amine oxidase (MNXR17_i), EC 1.4.3.21, 1.4.3.22, 1.4.3.6
   H2O + propane-1,3-diamine + dioxygen ⇌ NH4(+) + hydrogen peroxide + 3-ammoniopropanal  (intracellular)
   Genes: aoc2

16. S-adenosylmethioninamine:spermidine 3-aminopropyltransferase (MNXR4895_i), EC 2.5.1.16, 2.5.1.22
   H(+) + 5'-S-methyl-5'-thioadenosine + spermine(4+) ⇌ spermidine(3+) + S-adenosylmethioninaminium  (intracellular)
   Genes: sms or srm

17. Propanoyl-CoA:(acceptor) 2,3-oxidoreductase (MNXR55842_i), EC 1.3.8.7, 1.3.99.3
   H(+) + propionyl-CoA(4-) + FAD ⇌ H(+) + FADH2 + acryloyl-CoA(4-)  (intracellular)
   Genes: acadm

18. 3-Hydroxypropionyl-CoA hydro-lyase (MNXR4458_i), EC 4.2.1.116, 4.2.1.17
   H2O + acryloyl-CoA(4-) ⇌ 3-hydroxypropanoyl-CoA(4-)  (intracellular)
   Genes: hadhab or echs1 or ehhadh

19. R03158 (MNXR160_i), EC 3.1.2.4
   H(+) + CoA + 3-hydroxypropanoate ⇌ 3-hydroxypropanoyl-CoA(4-) + H2O  (intracellular)
   Genes: hibch

Genes: dpydb, dpys, upb1, sms, srm, aldh9a1a.1, aldh9a1b, aldh3a2b, aldh7a1, LOC101172271, cndp2, cndp1, acadm, hadhab, echs1, ehhadh, hibch, 101158763, LOC101158320, aldh6a1, abat, LOC101159146, LOC101168897, gad2, aoc2, aldh3b1